C21-steroid hormone metabolism in Cebus imitator

Class: Lipid metabolism. Proteins placed by automatic annotation (unreviewed entries).

Member: cholesterol monooxygenase (side-chain-cleaving) (EC 1.14.15.6). Genes: CYP11A1 (A0A2K5Q528)
  6 reduced [adrenodoxin] + cholesterol + 3 O2 + 6 H(+) = 4-methylpentanal + pregnenolone + 6 oxidized [adrenodoxin] + 4 H2O [RHEA:35739]
  2 reduced [adrenodoxin] + cholesterol + O2 + 2 H(+) = (22R)-hydroxycholesterol + 2 oxidized [adrenodoxin] + H2O [RHEA:34335]
  (20R,22R)-20,22-dihydroxycholesterol + 2 reduced [adrenodoxin] + O2 + 2 H(+) = 4-methylpentanal + pregnenolone + 2 oxidized [adrenodoxin] + 2 H2O [RHEA:34343]
  (22R)-hydroxycholesterol + 2 reduced [adrenodoxin] + O2 + 2 H(+) = (20R,22R)-20,22-dihydroxycholesterol + 2 oxidized [adrenodoxin] + H2O [RHEA:34339]
